# Sulfur metabolism - Thermococcus celer
KEGG pathway tce00920
Organism: Thermococcus celer (Prokaryotes > Archaea > Methanobacteriota > Thermococcus)
Projected from a reference pathway through KEGG orthologs, so not all of it need apply to this organism.
Only part of this genome's gene assignments is listed here.
Class: Metabolism > Energy metabolism

Sulfur is an essential element for life and the metabolism of organic sulfur compounds plays an important role in the global sulfur cycle. Sulfur occurs in various oxidation states ranging from +6 in sulfate to -2 in sulfide (H2S). Sulfate reduction can occur in both an energy consuming assimilatory pathway and an energy producing dissimilatory pathway. The assimilatory pathway, which is found in a wide range of organisms, produces reduced sulfur compounds for the biosynthesis of S-containing amino acids and does not lead to direct excretion of sulfide. In the dissimilatory pathway, which is restricted to obligatory anaerobic bacterial and archaeal lineages, sulfate (or sulfur) is the terminal electron acceptor of the respiratory chain producing large quantities of inorganic sulfide. Both pathways start from the activation of sulfate by reaction with ATP to form adenylyl sulfate (APS). In the assimilatory pathway APS is converted to 3'-phosphoadenylyl sulfate (PAPS) and then reduced to sulfite, and sulfite is further reduced to sulfide by the assimilatory sulfite reductase. In the dissimilatory pathway APS is directly reduced to sulfite, and sulfite is further reduced to sulfide by the dissimilatory sulfite reductase. The capacity for oxidation of sulfur is quite widespread among bacteria and archaea, comprising phototrophs and chemolithoautotrophs. The SOX (sulfur-oxidation) system is a well-known sulfur oxidation pathway and is found in both photosynthetic and non-photosynthetic sulfur-oxidizing bacteria. Green sulfur bacteria and purple sulfur bacteria carry out anoxygenic photosynthesis with reduced sulfur compounds such as sulfide and elemental sulfur, as well as thiosulfate (in some species with the SOX system), as the electron donor for photoautotrophic growth. In some chemolithoautotrophic sulfur oxidizers (such as Thiobacillus denitrificans), it has been suggested that dissimilatory sulfur reduction enzymes operate in the reverse direction, forming a sulfur oxidation pathway from sulfite to APS and then to sulfate.

Assimilatory sulfate reduction, sulfate => H2S (module M00176, partly present)
Step 1: Sulfate <=> Adenylyl sulfate. ATP + Sulfate <=> Diphosphate + Adenylyl sulfate (R00529, EC 2.7.7.4). Catalysed by sulfate adenylyltransferase: A3L02_01705.
Step 2: Adenylyl sulfate => 3'-Phosphoadenylyl sulfate. ATP + Adenylyl sulfate <=> ADP + 3'-Phosphoadenylyl sulfate (R00509, EC 2.7.1.25). Catalysed by adenylylsulfate kinase: A3L02_01720.
Step 3: 3'-Phosphoadenylyl sulfate => Sulfite. Thioredoxin + 3'-Phosphoadenylyl sulfate <=> Thioredoxin disulfide + Sulfite + Adenosine 3',5'-bisphosphate (R02021, EC 1.8.4.8). Catalysed by phosphoadenosine phosphosulfate reductase: A3L02_03335.
Step 4: Sulfite <=> Hydrogen sulfide. Reaction R00858 or R00859.

Further reactions
* 3'-Phosphoadenylyl sulfate => Adenylyl sulfate. 3'-Phosphoadenylyl sulfate + H2O <=> Adenylyl sulfate + Orthophosphate (R00508, EC 3.1.3.7). Catalysed by bifunctional oligoribonuclease and PAP phosphatase NrnA: A3L02_09125.
* Polysulfide => Polysulfide + Hydrogen sulfide. Hydrogen + Polysulfide(n) <=> Hydrogen sulfide + Polysulfide(n-1) (R10390, EC 1.12.98.4). Catalysed by sulfhydrogenase subunit alpha: A3L02_00970, A3L02_02390; sulfhydrogenase subunit delta: A3L02_00965, A3L02_02385; sulfhydrogenase subunit gamma (sulfur reductase): A3L02_00960, A3L02_02380; sulfhydrogenase subunit beta (sulfur reductase): A3L02_00955, A3L02_02375.
* Sulfur => Hydrogen sulfide. Hydrogen sulfide + NAD+ <=> Sulfur + NADH + H+ (R10419, EC 1.8.1.18). Catalysed by CoA-dependent NAD(P)H sulfur oxidoreductase: A3L02_00375.
* Sulfur => Hydrogen sulfide. Hydrogen sulfide + NADP+ <=> Sulfur + NADPH + H+ (R10438, EC 1.8.1.18). Catalysed by CoA-dependent NAD(P)H sulfur oxidoreductase: A3L02_00375.

Modules complete in this genome
* Sulfur reduction, sulfur => sulfide (M00986)
